Znf609
Organism: Mus musculus (translated from human by orthology)
Evidence: text mining, prediction, high-throughput screens or automatic expansion of pathway diagrams; not curated as such by hand
Identifier: Q8BZ47
Protein name: Zinc finger protein 609

Text-mined or predicted regulation:
- Transcription factors without a cited paper, each regulates transcription of Znf609: Cebpa, Ctcf, E2f1, Esr1, Ets1, Fos, Foxa1, Foxp1, Gata3, Hnf4a, Mitf, Prdm14, Runx1, Sox2, Spi1, Stat1, Tal1, Tfap2c [PAZAR, DoRothEA confidence D]; Tead2 [ReMap, DoRothEA confidence D]